AMP biosynthesis via de novo pathway in Mesocricetus auratus

Class: Purine metabolism. Proteins placed by automatic annotation (unreviewed entries).

Sub-pathway: AMP from IMP
Step 1 of 2: adenylosuccinate synthase (EC 6.3.4.4). Genes: Adss1 (A0A1U7Q4F0)
  IMP + L-aspartate + GTP = N(6)-(1,2-dicarboxyethyl)-AMP + GDP + phosphate + 2 H(+) [RHEA:15753]
Step 2 of 2: adenylosuccinate lyase (EC 4.3.2.2). Genes: Adsl (A0A1U7Q7U1)
  (2S)-2-[5-amino-1-(5-phospho-beta-D-ribosyl)imidazole-4-carboxamido]succinate = 5-amino-1-(5-phospho-beta-D-ribosyl)imidazole-4-carboxamide + fumarate [RHEA:23920]
  N(6)-(1,2-dicarboxyethyl)-AMP = fumarate + AMP [RHEA:16853]
